Glycine, serine and threonine metabolism - Qipengyuania flava
KEGG pathway efv00260
Organism: Qipengyuania flava (Prokaryotes > Bacteria > Alphaproteobacteria > Qipengyuania)
Derived from the reference map by orthology, which does not show that the pathway is active here.
Class: Metabolism > Amino acid metabolism

Serine is derived from 3-phospho-D-glycerate, an intermediate of glycolysis, and glycine is derived from serine. Threonine is an essential amino acid, which animals cannot synthesize. In bacteria and plants, threonine is derived from aspartate.

Threonine biosynthesis, aspartate => homoserine => threonine (module M00018, complete in this genome)
(1) L-Aspartate => 4-Phospho-L-aspartate. ATP + L-Aspartate <=> ADP + 4-Phospho-L-aspartate (R00480, EC 2.7.2.4). Catalysed by aspartate kinase: CHH26_02470.
(2) 4-Phospho-L-aspartate => L-Aspartate 4-semialdehyde. L-Aspartate 4-semialdehyde + Orthophosphate + NADP+ <=> 4-Phospho-L-aspartate + NADPH + H+ (R02291, EC 1.2.1.11). Catalysed by aspartate-semialdehyde dehydrogenase: CHH26_07110.
(3) L-Aspartate 4-semialdehyde <=> L-Homoserine. L-Homoserine + NAD+ <=> L-Aspartate 4-semialdehyde + NADH + H+ (R01773, EC 1.1.1.3). Catalysed by homoserine dehydrogenase: CHH26_01650. Alternatively: L-Homoserine + NADP+ <=> L-Aspartate 4-semialdehyde + NADPH + H+ (R01775, EC 1.1.1.3). Catalysed by homoserine dehydrogenase: CHH26_01650.
(4) L-Homoserine => O-Phospho-L-homoserine. ATP + L-Homoserine <=> ADP + O-Phospho-L-homoserine (R01771, EC 2.7.1.39). Catalysed by homoserine kinase type II: CHH26_12460.
(5) O-Phospho-L-homoserine => L-Threonine. O-Phospho-L-homoserine + H2O <=> L-Threonine + Orthophosphate (R01466, EC 4.2.3.1). Catalysed by threonine synthase: CHH26_11190.

Serine biosynthesis, glycerate-3P => serine (module M00020, complete in this genome)
(1) 3-Phospho-D-glycerate <=> 3-Phosphonooxypyruvate. 3-Phospho-D-glycerate + NAD+ <=> 3-Phosphonooxypyruvate + NADH + H+ (R01513, EC 1.1.1.95). Catalysed by D-3-phosphoglycerate dehydrogenase / 2-oxoglutarate reductase: CHH26_12140.
(2) 3-Phosphonooxypyruvate <=> O-Phospho-L-serine. O-Phospho-L-serine + 2-Oxoglutarate <=> 3-Phosphonooxypyruvate + L-Glutamate (R04173, EC 2.6.1.52). Catalysed by phosphoserine aminotransferase: CHH26_12145.
(3) O-Phospho-L-serine => L-Serine. O-Phospho-L-serine + H2O <=> L-Serine + Orthophosphate (R00582, EC 3.1.3.3). Catalysed by phosphoserine phosphatase: serB (CHH26_08885).

Glycine cleavage system (module M00621, complete in this genome)
(1) Glycine + Lipoylprotein <=> [Protein]-S8-aminomethyldihydrolipoyllysine + CO2 (R03425, EC 1.4.4.2). Catalysed by glycine cleavage system P protein (glycine dehydrogenase) subunit 1: CHH26_13715; glycine cleavage system P protein (glycine dehydrogenase) subunit 2: CHH26_13710.
(2) [Protein]-S8-aminomethyldihydrolipoyllysine + Tetrahydrofolate <=> Dihydrolipoylprotein + 5,10-Methylenetetrahydrofolate + Ammonia (R04125, EC 2.1.2.10). Catalysed by glycine cleavage system T protein (aminomethyltransferase): CHH26_13725.
(3) Dihydrolipoylprotein => Lipoylprotein. Dihydrolipoylprotein + NAD+ <=> Lipoylprotein + NADH + H+ (R03815, EC 1.8.1.4). Catalysed by dihydrolipoyl dehydrogenase: lpdA (CHH26_08255), lpdA (CHH26_06455).
(4) From the substrate of step 2: Glycine + Tetrahydrofolate => Ammonia + 5,10-Methylenetetrahydrofolate. Glycine + Tetrahydrofolate + NAD+ <=> 5,10-Methylenetetrahydrofolate + Ammonia + CO2 + NADH + H+ (R01221, EC 1.4.1.27). Catalysed by glycine cleavage system P protein (glycine dehydrogenase) subunit 1: CHH26_13715; glycine cleavage system P protein (glycine dehydrogenase) subunit 2: CHH26_13710; dihydrolipoyl dehydrogenase: lpdA; glycine cleavage system T protein (aminomethyltransferase): CHH26_13725; glycine cleavage system H protein: gcvH (CHH26_13720).

Further reactions
  Glycine <=> L-Serine. 5,10-Methylenetetrahydrofolate + Glycine + H2O <=> Tetrahydrofolate + L-Serine (R00945, EC 2.1.2.1). Catalysed by glycine hydroxymethyltransferase: glyA (CHH26_08765).
  L-Serine => Pyruvate. L-Serine <=> Pyruvate + Ammonia (R00220, EC 4.3.1.17, 4.3.1.19). Catalysed by L-serine dehydratase: CHH26_15550; threonine dehydratase: CHH26_05950, CHH26_12400.
  L-Threonine <=> Glycine. L-Threonine <=> Glycine + Acetaldehyde (R00751, EC 4.1.2.48). Catalysed by threonine aldolase: CHH26_01525.
  Glycine => 5-Aminolevulinate. Succinyl-CoA + Glycine <=> 5-Aminolevulinate + CoA + CO2 (R00830, EC 2.3.1.37). Catalysed by 5-aminolevulinate synthase: hemA (CHH26_06005).
  Glycine <=> L-Allothreonine. L-Allothreonine <=> Glycine + Acetaldehyde (R06171, EC 4.1.2.48). Catalysed by threonine aldolase: CHH26_01525.
  L-Threonine => 2-Oxobutanoate. L-Threonine <=> 2-Oxobutanoate + Ammonia (R00996, EC 4.3.1.19). Catalysed by threonine dehydratase: CHH26_05950, CHH26_12400.
  L-Serine => Phosphatidylserine. CDP-diacylglycerol + L-Serine <=> CMP + Phosphatidylserine (R01800, EC 2.7.8.8). Catalysed by CDP-diacylglycerol---serine O-phosphatidyltransferase: CHH26_10685.
  L-Serine => L-Tryptophan. L-Serine + Indoleglycerol phosphate <=> L-Tryptophan + D-Glyceraldehyde 3-phosphate + H2O (R02722, EC 4.2.1.20). Catalysed by tryptophan synthase alpha chain: CHH26_06935; tryptophan synthase beta chain: trpB (CHH26_06940).
  2-Phospho-D-glycerate <=> 3-Phospho-D-glycerate (R01518, EC 5.4.2.11). Catalysed by 2,3-bisphosphoglycerate-dependent phosphoglycerate mutase: gpmA (CHH26_01495).

Compounds on the reference map, across all species
CO2; Ammonia; Pyruvate; Glycine; Glyoxylate; L-Aspartate; L-Serine; L-Tryptophan; L-Cysteine; Tetrahydrofolate; 2-Oxobutanoate; Choline; 5,10-Methylenetetrahydrofolate; Hydroxypyruvate; L-Threonine; 3-Phospho-D-glycerate; Sarcosine; D-Glycerate; L-Homoserine; Creatine; 5-Aminolevulinate; L-Aspartate 4-semialdehyde; Methylglyoxal; Betaine aldehyde; Guanidinoacetate; 2-Phospho-D-glycerate; Betaine; D-Serine; 1,3-Diaminopropane; O-Phospho-L-serine; N,N-Dimethylglycine; O-Phospho-L-homoserine; [Protein]-S8-aminomethyldihydrolipoyllysine; Aminoacetone; Lipoylprotein; L-Cystathionine; Phosphatidylserine; Dihydrolipoylprotein; 4-Phospho-L-aspartate; (R)-1-Aminopropan-2-ol; 3-Phosphonooxypyruvate; L-2,4-Diaminobutanoate; L-2-Amino-3-oxobutanoic acid; L-Allothreonine; Ectoine; N(gamma)-Acetyldiaminobutyrate; 5-Hydroxyectoine; N(alpha)-Acetyl-L-2,4-diaminobutyrate

Modules complete in this genome
  Serine biosynthesis, glycerate-3P => serine (M00020)
  Threonine biosynthesis, aspartate => homoserine => threonine (M00018)
  Glycine cleavage system (M00621)

Related pathways
  Glycolysis / Gluconeogenesis; Citrate cycle (TCA cycle); Purine metabolism; Alanine, aspartate and glutamate metabolism; Cysteine and methionine metabolism; Valine, leucine and isoleucine biosynthesis; Lysine biosynthesis; Arginine and proline metabolism; Cyanoamino acid metabolism; D-Amino acid metabolism; Glycerophospholipid metabolism; Pyruvate metabolism; Glyoxylate and dicarboxylate metabolism; Propanoate metabolism; Methane metabolism; Porphyrin metabolism; Sulfur metabolism
